Urea cycle in Chordeiles acutipennis

Class: Nitrogen metabolism. Proteins placed by automatic annotation (unreviewed entries).

Sub-pathway: (N(omega)-L-arginino)succinate from L-aspartate and L-citrulline
Step 1 of 1: argininosuccinate synthase (EC 6.3.4.5). Genes: Ass1 (CHOACU_R07796, A0A7L0U2L8)
  L-citrulline + L-aspartate + ATP = 2-(N(omega)-L-arginino)succinate + AMP + diphosphate + H(+) [RHEA:10932]
